Vancomycin resistance - Iocasia frigidifontis
KEGG pathway ifn01502
Organism: Iocasia frigidifontis (Prokaryotes > Bacteria > Clostridia > Iocasia)
Genes are placed on KEGG's reference pathway by orthology. The organism may not use every step.
Class: Human Diseases > Drug resistance: antimicrobial

Genes
GM661_04070: D-alanyl-D-alanine dipeptidase [K08641; EC 3.4.13.22]
GM661_08605: D-alanine--D-alanine ligase [K01921; EC 6.3.2.4]
alr (GM661_04045): alanine racemase [K01775; EC 5.1.1.1]
alr (GM661_15430): alanine racemase [K01775; EC 5.1.1.1]
murF (GM661_08650): UDP-N-acetylmuramoyl-tripeptide--D-alanyl-D-alanine ligase [K01929; EC 6.3.2.10]
GM661_08655: phospho-N-acetylmuramoyl-pentapeptide-transferase [K01000; EC 2.7.8.13]
murG (GM661_08670): undecaprenyldiphospho-muramoylpentapeptide beta-N-acetylglucosaminyltransferase [K02563; EC 2.4.1.227]
